Adenosylcobalamin biosynthesis in Novosphingobium taihuense

Class: Cofactor biosynthesis. Proteins placed by automatic annotation (unreviewed entries).

Sub-pathway: adenosylcobalamin from cob(II)yrinate a,c-diamide
Step 2 of 7: corrinoid adenosyltransferase (EC 2.5.1.17). Genes: GGR37_001074 (A0A7W7EV14)
  2 cob(II)yrinate a,c diamide + reduced [electron-transfer flavoprotein] + 2 ATP = 2 adenosylcob(III)yrinate a,c-diamide + 2 triphosphate + oxidized [electron-transfer flavoprotein] + 3 H(+) [RHEA:11528]
  2 cob(II)alamin + reduced [electron-transfer flavoprotein] + 2 ATP = 2 adenosylcob(III)alamin + 2 triphosphate + oxidized [electron-transfer flavoprotein] + 3 H(+) [RHEA:28671]
